One subsystem of AGORA2 Clostridium sticklandii DSM 519, a genome-scale metabolic model of Clostridium sticklandii DSM 519, version 2.01: 12 reactions and 13 genes.

- CDPglucose → CDP-4-dehydro-6-deoxy-D-glucose + H2O in the cytosol. CDPglucose 4,6-hydro-lyase (EC 4.2.1.45), encoded by g.1828.peg.1310. MetaNetX MNXR15051.
- ATP + D-Glucosamine → ADP + D-Glucosamine 6-phosphate + H+ in the cytosol. Hexokinase (D-Glucosamine:ATP) (EC 2.7.1.1, 2.7.1.8), encoded by g.1828.peg.1252. Rhea 10951; KEGG R01961; MetaNetX MNXR100613.
- D-Glucosamine 6-phosphate + H2O → D-Fructose 6-phosphate + Ammonium in the cytosol. Glucosamine-6-Phosphate Deaminase (EC 3.5.99.6), encoded by g.1828.peg.2079. Rhea 12175; KEGG R00765; MetaNetX MNXR99905.
- D-Fructose 6-phosphate + L-glutamine → D-Glucosamine 6-phosphate + L-glutamate in the cytosol. Glutamine-Fructose-6-Phosphate Transaminase (EC 2.6.1.16), encoded by 499177.3.491.peg. MetaNetX MNXR100107.
- N-Acetyl-D-glucosamine 1-phosphate + H+ + UTP → Diphosphate + UDP-N-acetyl-alpha-D-glucosamine(2-) in the cytosol. UDP-N-Acetylglucosamine Diphosphorylase (EC 2.7.7.23), encoded by 499177.3.469_5_4.peg. MetaNetX MNXR105033.
- UDP-N-acetyl-alpha-D-glucosamine(2-) ⇌ UDP-N-acetyl-D-mannosamine in the cytosol. UDP-N-acetylglucosamine 2-epimerase (EC 5.1.3.14), encoded by g.1828.peg.1723 or g.1828.peg.1548. MetaNetX MNXR55976.
- UDP-N-acetyl-D-mannosamine + Undecaprenyl diphospho N-acetyl-glucosamine ⇌ N-Acetyl-beta-D-mannosaminyl-1,4-N-acetyl-D- glucosaminyldiphosphoundecaprenol + H+ + UDP in the cytosol. beta-1,4-N-acetylmannosaminyltransferase (EC 2.4.1.187), encoded by g.1828.peg.1065. MetaNetX MNXR71097.
- H2O + UDP-N-acetyl-alpha-D-glucosamine(2-) ⇌ N-acetyl-D-mannosamine + H+ + UDP in the cytosol. UDP-N-acetyl-D-glucosamine 2-epimerase (Hydrolysis) (EC 3.2.1.183, 5.1.3.14, 5.1.3.7), encoded by g.1828.peg.1723 or g.1828.peg.1548. KEGG R00414; MetaNetX MNXR105025.
- N-acetyl-D-mannosamine + H2O + Phosphoenolpyruvate → N-acetylneuraminate + phosphate in the cytosol. N-acetylneuraminate synthase (EC 2.5.1.56, 4.1.3.19), encoded by g.1828.peg.1126. MetaNetX MNXR26433.
- N-acetylneuraminate + CTP → CMP-N-acetyl-beta-neuraminate(2-) + Diphosphate in the cytosol. CMP Sialic Acid Synthase (EC 2.7.7.43), encoded by g.1828.peg.1846. MetaNetX MNXR68555.
- UDP-N-acetyl-alpha-D-glucosamine(2-) ⇌ UDP-N-acetyl-D-galactosamine(2-) in the cytosol. UDP-N-Acetylglucosamine 4-Epimerase (EC 5.1.3.7), encoded by g.1828.peg.1180 or g.1828.peg.1012. MetaNetX MNXR55978.
- Phosphoenolpyruvate + UDP-N-acetyl-alpha-D-glucosamine(2-) ⇌ phosphate + UDP-N-acetyl-3-O-(1-carboxyvinyl)-D-glucosamine in the cytosol. UDP-N-acetylglucosamine 1-carboxyvinyltransferase (EC 2.5.1.7), encoded by g.1828.peg.1345. MetaNetX MNXR55980.

Genes: g.1828.peg.1126, g.1828.peg.1310, g.1828.peg.1846, g.1828.peg.2079, 499177.3.491.peg, g.1828.peg.1252, g.1828.peg.1065, g.1828.peg.1723, g.1828.peg.1548, g.1828.peg.1180, g.1828.peg.1012, g.1828.peg.1345, 499177.3.469_5_4.peg

Subsystem: Aminosugar metabolism